5-phospho-alpha-D-ribose 1-diphosphate biosynthesis in Tetragenococcus halophilus subsp. halophilus

Class: Metabolic intermediate biosynthesis. Proteins placed by automatic annotation (unreviewed entries).

Sub-pathway: 5-phospho-alpha-D-ribose 1-diphosphate from D-ribose 5-phosphate (route I)
Step 1 of 1: ribose-phosphate diphosphokinase (EC 2.7.6.1). Genes: prs (TEHN7118_0217, A0A2H6DC12)
  D-ribose 5-phosphate + ATP = 5-phospho-alpha-D-ribose 1-diphosphate + AMP + H(+) [RHEA:15609]

Not placed at a step:
Member: phosphopentomutase (EC 5.4.2.7). Genes: deoB (TEHN7118_0106, A0A2H6CQM7)
  2-deoxy-alpha-D-ribose 1-phosphate = 2-deoxy-D-ribose 5-phosphate [RHEA:27658]
  alpha-D-ribose 1-phosphate = D-ribose 5-phosphate [RHEA:18793]
